Tyrosine metabolism in Corynebacterium variabile DSM 44702
Subsystem of AGORA2 Corynebacterium variabile DSM 44702, a genome-scale metabolic model of Corynebacterium variabile DSM 44702, version 2.01. It holds 3 reactions and 7 genes.

reaction | equation | compartment | EC | gene rule | PMID
L_AROND: Arogenate dehydrogenase (NAD+) | L-Arogenate + NAD+ <=> CO2 + NADH + L-tyrosine | cytosol | 1.3.1.43 | CVAR_RS13315 | -
L_ARONR: Arogenate dehydrogenase (NADP+) | L-Arogenate + NADP+ <=> CO2 + NADPH + L-tyrosine | cytosol | 1.3.1.78 | CVAR_RS13315 | -
TYRTA: Tyrosine Transaminase | 2-Oxoglutarate + L-tyrosine <=> 3-(4-hydroxyphenyl)pyruvate + L-glutamate | cytosol | 2.6.1.1, 2.6.1.5, 2.6.1.57, 2.6.1.9 | (CVAR_RS07055 or CVAR_RS07060 or CVAR_RS03220 or CVAR_RS08840) or (CVAR_RS13390 and CVAR_RS06410) | -